Pyrimidine catabolism in Kushneria aurantia DSM 21353
Subsystem of EMBL GEMs Kushneria aurantia DSM 21353, a genome-scale metabolic model of Kushneria aurantia DSM 21353. It holds 3 reactions and 2 genes.
The model file names no subsystems; reactions are grouped by the subsystem or pathway that their identifiers have in BiGG, VMH, KEGG or MetaCyc, so a group may be only a fragment of its pathway.

1. Dihydropyrimidinase (5,6-dihydrouracil), EC 3.5.2.2
   5,6-dihydrouracil + H2O → H+ + N-Carbamoyl-beta-alanine  (cytosol)

2. B-ureidopropionase, EC 3.5.1.6
   2 H+ + H2O + N-Carbamoyl-beta-alanine → Beta-Alanine + CO2 + Ammonium  (cytosol)
   Genes: WP_019951058.1

3. Dihydrouracil dehydrogenase (NADP), EC 1.3.1.2
   5,6-dihydrouracil + NADP+ ⇌ H+ + NADPH + Uracil  (cytosol)
   Genes: WP_019951044.1